Lipoprotein biosynthesis (signal peptide cleavage) in Corynebacterium kroppenstedtii DSM 44385

Class: Protein modification. Proteins placed by automatic annotation (unreviewed entries).

Other members. Genes: lspA (ckrop_0762, C4LI65)
